Entner-Doudoroff pathway in Ochrobactrum soli

Class: Carbohydrate metabolism. Proteins placed by automatic annotation (unreviewed entries).

Member: phosphogluconate dehydratase (EC 4.2.1.12). Genes: edd (HKX02_06000, A0A849KJY2)
  6-phospho-D-gluconate = 2-dehydro-3-deoxy-6-phospho-D-gluconate + H2O [RHEA:17277]
